A KEGG organism pathway
Organism: Clostridium ljungdahlii (Prokaryotes > Bacteria > Clostridia > Clostridium)
Genes are placed on KEGG's reference pathway by orthology. The organism may not use every step.

Reactions
L-Leucine <=> 4-Methyl-2-oxopentanoate. L-Leucine + 2-Oxoglutarate <=> 4-Methyl-2-oxopentanoate + L-Glutamate (R01090, EC 2.6.1.42). Catalysed by branched-chain amino acid aminotransferase: ilvE1 (CLJU_c09370), CLJU_c08740.
Enzyme N6-(dihydrolipoyl)lysine => Enzyme N6-(lipoyl)lysine. Enzyme N6-(dihydrolipoyl)lysine + NAD+ <=> Enzyme N6-(lipoyl)lysine + NADH + H+ (R07618, EC 1.8.1.4). Catalysed by dihydrolipoyl dehydrogenase: CLJU_c37600.
Acetyl-CoA <=> Acetoacetyl-CoA. 2 Acetyl-CoA <=> CoA + Acetoacetyl-CoA (R00238, EC 2.3.1.9). Catalysed by acetyl-CoA C-acetyltransferase: CLJU_c23630.
L-Valine <=> 3-Methyl-2-oxobutanoic acid. L-Valine + 2-Oxoglutarate <=> 3-Methyl-2-oxobutanoic acid + L-Glutamate (R01214, EC 2.6.1.42). Catalysed by branched-chain amino acid aminotransferase: ilvE1, CLJU_c08740.
L-Isoleucine <=> (S)-3-Methyl-2-oxopentanoic acid. L-Isoleucine + 2-Oxoglutarate <=> (S)-3-Methyl-2-oxopentanoic acid + L-Glutamate (R02199, EC 2.6.1.42). Catalysed by branched-chain amino acid aminotransferase: ilvE1, CLJU_c08740.
L-3-Aminoisobutanoate <=> (S)-Methylmalonate semialdehyde. L-3-Aminoisobutanoate + 2-Oxoglutarate <=> (S)-Methylmalonate semialdehyde + L-Glutamate (R04188, EC 2.6.1.22). Catalysed by 4-aminobutyrate aminotransferase / (S)-3-amino-2-methylpropionate transaminase / 5-aminovalerate transaminase: gabT (CLJU_c20470).

This pathway is Valine, leucine and isoleucine degradation - Clostridium ljungdahlii.
KEGG pathway clj00280
Class: Metabolism > Amino acid metabolism
